S-adenosyl-L-methionine biosynthesis in Limimaricola hongkongensis DSM 17492

Class: Amino-acid biosynthesis. Proteins placed by automatic annotation (unreviewed entries).

Sub-pathway: S-adenosyl-L-methionine from L-methionine
Step 1 of 1: methionine adenosyltransferase (EC 2.5.1.6). Genes: metK (Lokhon_02456, A0A017HAK0)
  L-methionine + ATP + H2O = S-adenosyl-L-methionine + phosphate + diphosphate [RHEA:21080]
